Aromatic amino acid biosynthesis in Haloplanus aerogenes JCM 16430

Genome GCF_003856835.1 (Euryarchaeota); 15 of 23 orthologous groups present.

- AroD, 3-dehydroquinate dehydratase (COG0710; EC 4.2.1.10): DU502_RS05895 (WP_121920912.1, 226 aa)
  3-dehydroquinate = 3-dehydroshikimate + H2O
- AroE, Shikimate 5-dehydrogenase (COG0169; EC 1.1.1.25): DU502_RS06785 (WP_121920744.1, 272 aa)
  shikimate + NADP(+) = 3-dehydroshikimate + NADPH + H(+)
- AroK2, Archaeal shikimate kinase (COG1685; EC 2.7.1.71): DU502_RS06555 (WP_121920787.1, 283 aa)
  shikimate + ATP = 3-phosphoshikimate + ADP + H(+)
- AroA, 5-enolpyruvylshikimate-3-phosphate synthase (COG0128; EC 2.5.1.19): DU502_RS06410 (WP_121921015.1, 430 aa)
  3-phosphoshikimate + phosphoenolpyruvate = 5-O-(1-carboxyvinyl)-3-phosphoshikimate + phosphate
- AroC, Chorismate synthase (COG0082; EC 4.2.3.5): DU502_RS06405 (WP_121920815.1, 402 aa)
  5-O-(1-carboxyvinyl)-3-phosphoshikimate = chorismate + phosphate
- PheA, Chorismate mutase (COG1605; EC 5.4.99.5): DU502_RS06560 (WP_121920786.1, 97 aa)
  chorismate = prephenate
- PheA2, Prephenate dehydratase (COG0077; EC 4.2.1.51): DU502_RS04445 (WP_121919588.1, 267 aa)
  prephenate + H(+) = 3-phenylpyruvate + CO2 + H2O
- TyrA, Prephenate dehydrogenase (COG0287; EC 1.3.1.12): DU502_RS06620 (WP_121920775.1, 243 aa)
  prephenate + NAD(+) = 3-(4-hydroxyphenyl)pyruvate + CO2 + NADH
- TrpE, Anthranilate/para-aminobenzoate synthases component I (COG0147): DU502_RS13045 (WP_121920407.1, 540 aa), DU502_RS15120 (WP_121921583.1, 501 aa)
- PabA, Anthranilate/para-aminobenzoate synthase component II (glutamine amidotransferase) (COG0512): DU502_RS13050 (WP_121920406.1, 206 aa), DU502_RS15125 (WP_121921584.1, 193 aa)
- TrpD, Anthranilate phosphoribosyltransferase glycosyltransferase domain (COG0547; EC 2.4.2.18): DU502_RS00840 (WP_121921447.1, 338 aa), DU502_RS13035 (WP_121920409.1, 331 aa)
  N-(5-phospho-beta-D-ribosyl)anthranilate + diphosphate = 5-phospho-alpha-D-ribose 1-diphosphate + anthranilate
- TrpF, Phosphoribosylanthranilate isomerase (COG0135; EC 5.3.1.24): DU502_RS13040 (WP_121920408.1, 213 aa)
  N-(5-phospho-beta-D-ribosyl)anthranilate = 1-(2-carboxyphenylamino)-1-deoxy-D-ribulose 5-phosphate
- TrpC, Indole-3-glycerol phosphate synthase (COG0134; EC 4.1.1.48): DU502_RS05950 (WP_121920902.1, 251 aa)
  1-(2-carboxyphenylamino)-1-deoxy-D-ribulose 5-phosphate + H(+) = (1S,2R)-1-C-(indol-3-yl)glycerol 3-phosphate + CO2 + H2O
- TrpA, Tryptophan synthase alpha chain (COG0159; EC 4.2.1.20): DU502_RS05960 (WP_121920900.1, 281 aa)
  (1S,2R)-1-C-(indol-3-yl)glycerol 3-phosphate + L-serine = D-glyceraldehyde 3-phosphate + L-tryptophan + H2O
- TrpB, Tryptophan synthase beta chain (COG0133; EC 4.2.1.20): DU502_RS05955 (WP_121920901.1, 416 aa), DU502_RS09335 (WP_121919110.1, 383 aa)
  (1S,2R)-1-C-(indol-3-yl)glycerol 3-phosphate + L-serine = D-glyceraldehyde 3-phosphate + L-tryptophan + H2O
Not found in this genome: AroGA (COG2876), AroG1 (COG0722), AroG2 (COG3200), AroB (COG0337), AroQ (COG0757), AroK (COG0703), AroH (COG4401), TrpB2 (COG1350)
